Hydrogen sulfide biosynthesis in Palleronia caenipelagi

Class: Sulfur metabolism. Proteins placed by automatic annotation (unreviewed entries).

Sub-pathway: sulfite from sulfate
Step 2 of 3: adenylyl-sulfate kinase (EC 2.7.1.25). Genes: FEV53_18860 (A0A547PK14)
  adenosine 5'-phosphosulfate + ATP = 3'-phosphoadenylyl sulfate + ADP + H(+) [RHEA:24152]
